# Sulfur metabolism - Sedimentisphaera salicampi
KEGG pathway pbp00920
Organism: Sedimentisphaera salicampi (Prokaryotes > Bacteria > Planctomycetota > Sedimentisphaera)
Derived from the reference map by orthology, which does not show that the pathway is active here.
Class: Metabolism > Energy metabolism

Sulfur is an essential element for life and the metabolism of organic sulfur compounds plays an important role in the global sulfur cycle. Sulfur occurs in various oxidation states ranging from +6 in sulfate to -2 in sulfide (H2S). Sulfate reduction can occur in both an energy consuming assimilatory pathway and an energy producing dissimilatory pathway. The assimilatory pathway, which is found in a wide range of organisms, produces reduced sulfur compounds for the biosynthesis of S-containing amino acids and does not lead to direct excretion of sulfide. In the dissimilatory pathway, which is restricted to obligatory anaerobic bacterial and archaeal lineages, sulfate (or sulfur) is the terminal electron acceptor of the respiratory chain producing large quantities of inorganic sulfide. Both pathways start from the activation of sulfate by reaction with ATP to form adenylyl sulfate (APS). In the assimilatory pathway APS is converted to 3'-phosphoadenylyl sulfate (PAPS) and then reduced to sulfite, and sulfite is further reduced to sulfide by the assimilatory sulfite reductase. In the dissimilatory pathway APS is directly reduced to sulfite, and sulfite is further reduced to sulfide by the dissimilatory sulfite reductase. The capacity for oxidation of sulfur is quite widespread among bacteria and archaea, comprising phototrophs and chemolithoautotrophs. The SOX (sulfur-oxidation) system is a well-known sulfur oxidation pathway and is found in both photosynthetic and non-photosynthetic sulfur-oxidizing bacteria. Green sulfur bacteria and purple sulfur bacteria carry out anoxygenic photosynthesis with reduced sulfur compounds such as sulfide and elemental sulfur, as well as thiosulfate (in some species with the SOX system), as the electron donor for photoautotrophic growth. In some chemolithoautotrophic sulfur oxidizers (such as Thiobacillus denitrificans), it has been suggested that dissimilatory sulfur reduction enzymes operate in the reverse direction, forming a sulfur oxidation pathway from sulfite to APS and then to sulfate.

## Cysteine biosynthesis, serine => cysteine (module M00021, complete in this genome)
1. L-Serine => O-Acetyl-L-serine. L-Serine + Acetyl-CoA <=> O-Acetyl-L-serine + CoA (R00586, EC 2.3.1.30). Catalysed by serine O-acetyltransferase: cysE (STSP1_00480).
2. O-Acetyl-L-serine + Hydrogen sulfide => L-Cysteine. O-Acetyl-L-serine + Hydrogen sulfide <=> L-Cysteine + Acetate (R00897, EC 2.5.1.47). Catalysed by cysteine synthase: cysK (STSP1_00481).

## Further reactions
- Sulfate <=> Adenylyl sulfate. ATP + Sulfate <=> Diphosphate + Adenylyl sulfate (R00529, EC 2.7.7.4). Catalysed by sulfate adenylyltransferase subunit 1: cysN (STSP1_00742); sulfate adenylyltransferase subunit 2: cysD (STSP1_00746).
- 3'-Phosphoadenylyl sulfate => Adenylyl sulfate. 3'-Phosphoadenylyl sulfate + H2O <=> Adenylyl sulfate + Orthophosphate (R00508, EC 3.1.3.7). Catalysed by bifunctional oligoribonuclease and PAP phosphatase NrnA: nrnA (STSP1_02251).
- L-Homoserine => O-Succinyl-L-homoserine. Succinyl-CoA + L-Homoserine <=> CoA + O-Succinyl-L-homoserine (R01777, EC 2.3.1.46). Catalysed by homoserine O-acetyltransferase/O-succinyltransferase: metX (STSP1_00752).

## Modules complete in this genome
- Cysteine biosynthesis, serine => cysteine (M00021)
